Organism: Asparagus officinalis
Source: MapMan bin assignment (PLAZA 5.0)

Genes assigned to this bin (6):
evm.TU.AsparagusV1_01.3134.V1.1 evm.TU.AsparagusV1_02.214.V1.1 evm.TU.AsparagusV1_06.369.V1.1 evm.TU.AsparagusV1_06.370.V1.1 evm.TU.AsparagusV1_09.1584.V1.1 evm.TU.AsparagusV1_09.1604.V1.1

MapMan bin: Redox homeostasis > controlled reactive oxygen generation > NADPH-oxidase (Rboh)
Identifier: 10.1.1
Parent bin: Redox homeostasis > controlled reactive oxygen generation
